A KEGG organism pathway
Organism: Flagellimonas rhodophyticola (Prokaryotes > Bacteria > Bacteroidota > Flagellimonas)
Projected from a reference pathway through KEGG orthologs, so not all of it need apply to this organism.
Only part of this genome's gene assignments is listed here.

## Genes
polA (ACOKFG_06215): DNA polymerase I [K02335; EC 2.7.7.7]

The pathway described above: Base excision repair - Flagellimonas rhodophyticola
KEGG pathway frh03410
Class: Genetic Information Processing > Replication and repair

Base excision repair (BER) is the predominant DNA damage repair pathway for the processing of small base lesions, derived from oxidation and alkylation damages. BER is normally defined as DNA repair initiated by lesion-specific DNA glycosylases and completed by either of the two sub-pathways: short-patch BER where only one nucleotide is replaced and long-patch BER where 2-13 nucleotides are replaced. Each sub-pathway of BER relies on the formation of protein complexes that assemble at the site of the DNA lesion and facilitate repair in a coordinated fashion. This process of complex formation appears to provide an increase in specificity and efficiency to the BER pathway, thereby facilitating the maintenance of genome integrity by preventing the accumulation of highly toxic repair intermediates.
